One subsystem of EMBL GEMs Microbacterium ginsengisoli DSM 18659, a genome-scale metabolic model of Microbacterium ginsengisoli DSM 18659: 5 reactions and 9 genes.
The model file names no subsystems; reactions are grouped by the subsystem or pathway that their identifiers have in BiGG, VMH, KEGG or MetaCyc, so a group may be only a fragment of its pathway.

1. Alanine racemase, EC 5.1.1.1
   L-Alanine ⇌ D-Alanine  (cytosol)
   Genes: WP_084603787.1

2. L-alanine transaminase, EC 2.6.1.2
   2-Oxoglutarate + L-Alanine ⇌ L-Glutamate + Pyruvate  (cytosol)
   Genes: dapC or RR49_RS06985

3. Aspartate transaminase, EC 2.6.1.1
   2-Oxoglutarate + L-Aspartate ⇌ L-Glutamate + Oxaloacetate  (cytosol)
   Genes: dapC or WP_045247823.1 or RR49_RS11855 or yczR or WP_084603796.1

4. L-aspartate oxidase, EC 1.4.3.2
   L-Aspartate + H2O + O2 → Hydrogen peroxide + Ammonium + Oxaloacetate  (cytosol)
   Genes: WP_045248748.1

5. L-aspartase, EC 4.3.1.1
   L-Aspartate → Fumarate + Ammonium  (cytosol)
   Genes: RR49_RS01745

Subsystem: Alanine and Aspartate Metabolism